L-phenylalanine degradation in Rugosimonospora africana

Class: Amino-acid degradation. Proteins placed by automatic annotation (unreviewed entries).

Other members. Genes: Raf01_06790 (A0A8J3VN64)
